Galactose metabolism in unclassified Desulfovibrio (metagenomic species pangenome msp_1848)
Subsystem of Gut microbiome atlas model msp_1848, a genome-scale metabolic model of unclassified Desulfovibrio (metagenomic species pangenome msp_1848). It holds 5 reactions.
The model file names no subsystems; reactions are grouped by the subsystem or pathway that their identifiers have in BiGG, VMH, KEGG or MetaCyc, so a group may be only a fragment of its pathway.

reaction | equation | compartment | EC | gene rule | PMID
UDPglucose 4-epimerase | UDP-glucose <=> UDP-galactose | cytosol | 5.1.3.2 | - | -
ATP:D-tagatose-6-phosphate 1-phosphotransferase | ATP + D-Tagatose 6-phosphate => ADP + D-Tagatose 1,6-biphosphate | cytosol | 2.7.1.11, 2.7.1.144, 2.7.1.145, 2.7.1.56 | - | -
ITP:D-Tagatose 6-phosphate 1-phosphotransferase | ITP + D-Tagatose 6-phosphate <=> IDP + D-Tagatose 1,6-biphosphate | cytosol | 2.7.1.11 | - | -
CTP:D-Tagatose 6-phosphate 1-phosphotransferase | CTP + D-Tagatose 6-phosphate => CDP + D-Tagatose 1,6-biphosphate | cytosol | 2.7.1.11 | - | -
UTP:D-Tagatose 6-phosphate 1-phosphotransferase | UTP + D-Tagatose 6-phosphate => UDP + D-Tagatose 1,6-biphosphate | cytosol | 2.7.1.11 | - | -